Organism: Zea mays

Inferred computationally, by protein orthology, from the curated rice pathway; names of forms and residue numbers follow that pathway's proteins.

Steps:

Step 1: sucrose+sucrose->1-kestotriose+beta-D-glucose
Inputs: 2 Suc
Outputs: 1-kestotriose + beta-D-glucose
Takes place in: cytosol
Catalysed by: beta-fructofuranosidase, sucrose 1F-fructosyltransferase activity (EC 2.4.1.99)
Where:
  Suc = sucrose
  1-kestotriose = 1-kestose
  beta-D-glucose = D-glucopyranose
  beta-fructofuranosidase = any of Homologues of glycosyl hydrolases (LOC_OS02G01590.1), Homologues of glycosyl hydrolases (LOC_OS04G45290.1)
  Homologues of glycosyl hydrolases (LOC_OS02G01590.1) = any of LOC103654990, LOC542324
  Homologues of glycosyl hydrolases (LOC_OS04G45290.1) = any of IVR1, LOC109943123

Participating genes (4): IVR1, LOC103654990, LOC109943123, LOC542324

Pathway: Fructan biosynthesis
Plant Reactome R-ZMA-1119360; GO: fructan biosynthetic process (GO:0010146)

Parent pathway: Carbohydrate metabolism